Protein biosynthesis > ribosome biogenesis > rRNA biosynthesis > rRNA processing factor (APUM23)
Carica papaya, MapMan bin assignment (PLAZA 5.0)

Identifier: 17.1.1.3
Parent bin: Protein biosynthesis > ribosome biogenesis > rRNA biosynthesis

Genes assigned to this bin (2):
- Cpa.g.sc25.195
- Cpa.g.sc25.196
